Thiamine diphosphate biosynthesis in Aquimarina algiphila

Class: Cofactor biosynthesis. Proteins placed by automatic annotation (unreviewed entries).

Sub-pathway: thiamine phosphate from 4-amino-2-methyl-5-diphosphomethylpyrimidine and 4-methyl-5-(2-phosphoethyl)-thiazole
Step 1 of 1: thiamine phosphate synthase (EC 2.5.1.3). Genes: thiE (FOF46_05930, A0A554VNV0)
  4-methyl-5-(2-phosphooxyethyl)-thiazole + 4-amino-2-methyl-5-(diphosphooxymethyl)pyrimidine + H(+) = thiamine phosphate + diphosphate [RHEA:22328]
  2-[(2R,5Z)-2-carboxy-4-methylthiazol-5(2H)-ylidene]ethyl phosphate + 4-amino-2-methyl-5-(diphosphooxymethyl)pyrimidine + 2 H(+) = thiamine phosphate + CO2 + diphosphate [RHEA:47844]
  2-(2-carboxy-4-methylthiazol-5-yl)ethyl phosphate + 4-amino-2-methyl-5-(diphosphooxymethyl)pyrimidine + 2 H(+) = thiamine phosphate + CO2 + diphosphate [RHEA:47848]

Sub-pathway: thiamine diphosphate from thiamine phosphate
Step 1 of 1: thiamine-phosphate kinase (EC 2.7.4.16). Genes: thiL (FOF46_08810, A0A554VMA9)
  thiamine phosphate + ATP = thiamine diphosphate + ADP [RHEA:15913]

Not placed at a step:
Member: phosphomethylpyrimidine synthase (EC 4.1.99.17). Genes: thiC (FOF46_05945, A0A554VNU3)
  5-amino-1-(5-phospho-beta-D-ribosyl)imidazole + S-adenosyl-L-methionine = 4-amino-2-methyl-5-(phosphooxymethyl)pyrimidine + CO + 5'-deoxyadenosine + formate + L-methionine + 3 H(+) [RHEA:24840]
Member: thiazole synthase (EC 2.8.1.10). Genes: thiG (FOF46_05925, A0A554VNU7)
  [ThiS sulfur-carrier protein]-C-terminal-Gly-aminoethanethioate + 2-iminoacetate + 1-deoxy-D-xylulose 5-phosphate = [ThiS sulfur-carrier protein]-C-terminal Gly-Gly + 2-[(2R,5Z)-2-carboxy-4-methylthiazol-5(2H)-ylidene]ethyl phosphate + 2 H2O + H(+) [RHEA:26297]
